MapMan bin: Secondary metabolism > terpenoids > carotenoid biosynthesis > xanthophylls > neoxanthin synthase (ABA4)
Species: Utricularia gibba
Database: MapMan bin assignment (PLAZA 5.0)
Identifier: 9.1.6.2.4
Parent bin: Secondary metabolism > terpenoids > carotenoid biosynthesis > xanthophylls

Genes assigned to this bin (2):
- unitig_748.g8751
- unitig_32.g11889
